Oxidative phosphorylation in Ehrlichia chaffeensis str. Arkansas

Class: Energy metabolism. Proteins placed by automatic annotation (unreviewed entries).

Member: cytochrome-c oxidase (EC 7.1.1.9). Genes: ctaD (ECH_1003, Q2GFJ3)
  4 Fe(II)-[cytochrome c] + O2 + 8 H(+)(in) = 4 Fe(III)-[cytochrome c] + 2 H2O + 4 H(+)(out) [RHEA:11436]
